A KEGG organism pathway
Organism: Kitasatospora sp. MMS16-BH015 (Prokaryotes > Bacteria > Actinomycetota > Kitasatospora)
Derived from the reference map by orthology, which does not show that the pathway is active here.
Only part of this genome's gene assignments is listed here.

## Reactions
* L-Aspartate => (2S)-2-Nitrobutanedioate. L-Aspartate + 3 NADPH + 3 H+ + 3 Oxygen <=> (2S)-2-Nitrobutanedioate + 3 NADP+ + 4 H2O (R12907, EC 1.14.13.248). Catalysed by L-aspartate N-monooxygenase (nitrosuccinate-forming): CFP65_6077.
* O-Phospho-L-serine => N-[(2S)-2-Amino-2-carboxyethyl]-L-glutamate. O-Phospho-L-serine + L-Glutamate <=> N-[(2S)-2-Amino-2-carboxyethyl]-L-glutamate + Orthophosphate (R11705, EC 2.5.1.140). Catalysed by N-(2-amino-2-carboxyethyl)-L-glutamate synthase: CFP65_3417.

This pathway is Biosynthesis of various antibiotics - Kitasatospora sp. MMS16-BH015.
KEGG pathway kit00998
Class: Metabolism > Biosynthesis of other secondary metabolites
